One subsystem of AGORA2 Coprococcus comes ERR1022427, a genome-scale metabolic model of Coprococcus comes ERR1022427, version 2.01: 22 reactions and 12 genes.

1. 4-amino-4-deoxychorismate synthase, EC 2.6.1.85
   chorismate + L-glutamine -> 4-amino-4-deoxychorismate + L-glutamate  (cytosol)

2. 4-aminobenzoate synthase, EC 4.1.3.38
   4-amino-4-deoxychorismate -> 4-Aminobenzoate + H+ + Pyruvate  (cytosol)

3. dihydropteroate synthase, EC 2.5.1.15
   2-Amino-4-hydroxy-6-hydroxymethyl-7,8-dihydropteridine + 4-Aminobenzoate -> Dihydropteroate + H2O  (cytosol)
   Genes: ERR1022427.contigs.RAST.CDS.3303

4. dihydrofolate synthase, EC 6.3.2.12
   ATP + Dihydropteroate + L-glutamate -> ADP + 7,8-Dihydrofolate + H+ + phosphate  (cytosol)
   Genes: (ERR1022427.contigs.RAST.CDS.2575 or ERR1022427.contigs.RAST.CDS.3306) and (ERR1022427.contigs.RAST.CDS.2575 or ERR1022427.contigs.RAST.CDS.3306)

5. dihydrofolate reductase, EC 1.5.1.3
   7,8-Dihydrofolate + NADP+ <-> Folate + NADPH  (cytosol)
   Genes: ERR1022427.contigs.RAST.CDS.1196

6. Dihydrofolate Reductase, EC 1.5.1.3
   7,8-Dihydrofolate + H+ + NADPH <-> NADP+ + 5,6,7,8-Tetrahydrofolate  (cytosol)
   Genes: ERR1022427.contigs.RAST.CDS.1196

7. TetrahydrofolateL-glutamate gamma-ligase (ADP-forming), EC 6.3.2.17
   ATP + L-glutamate + 5,6,7,8-Tetrahydrofolate -> ADP + H+ + phosphate + Tetrahydrofolyl-[Glu](2)  (cytosol)
   Genes: (ERR1022427.contigs.RAST.CDS.2575 or ERR1022427.contigs.RAST.CDS.3306) and (ERR1022427.contigs.RAST.CDS.3306 or ERR1022427.contigs.RAST.CDS.2575)

8. Formate-Tetrahydrofolate Ligase, EC 6.3.2.17
   ATP + Formate + 5,6,7,8-Tetrahydrofolate -> 10-Formyltetrahydrofolate + ADP + phosphate  (cytosol)
   Genes: ERR1022427.contigs.RAST.CDS.2302

9. Folylpolyglutamate Synthetase (10Fthf), EC 6.3.2.17
   10-Formyltetrahydrofolate + ATP + 4 L-glutamate -> 10-formyltetrahydrofolate-[Glu](5) + ADP + 3 H2O + H+ + phosphate  (cytosol)
   Genes: (ERR1022427.contigs.RAST.CDS.2575 or ERR1022427.contigs.RAST.CDS.3306) and (ERR1022427.contigs.RAST.CDS.2575 or ERR1022427.contigs.RAST.CDS.3306)

10. Methenyltetrahydrofolate Cyclohydrolase, EC 3.5.4.9
   H2O + 5,10-Methenyltetrahydrofolate <-> 10-Formyltetrahydrofolate + H+  (cytosol)
   Genes: ERR1022427.contigs.RAST.CDS.2302 or (ERR1022427.contigs.RAST.CDS.3024 and ERR1022427.contigs.RAST.CDS.3024)

11. dihydropteroate synthase, EC 2.5.1.15
   2-Amino-4-hydroxy-6-hydroxymethyl-7,8-dihydropteridine diphosphate + 4-Aminobenzoate -> Dihydropteroate + Diphosphate  (cytosol)
   Genes: ERR1022427.contigs.RAST.CDS.3303

12. alkaline phosphatase (Dihydroneopterin), EC 3.1.3.1
   7,8-dihydroneopterin 3-triphosphate(4-) + 3 H2O -> Dihydroneopterin + 2 H+ + 3 phosphate  (cytosol)
   Genes: ERR1022427.contigs.RAST.CDS.3304

13. dihydroneopterin aldolase, EC 4.1.2.25
   Dihydroneopterin -> 2-Amino-4-hydroxy-6-hydroxymethyl-7,8-dihydropteridine + glycolaldehyde  (cytosol)
   Genes: ERR1022427.contigs.RAST.CDS.3302

14. 2-amino-4-hydroxy-6-hydroxymethyldihydropteridine diphosphokinase, EC 2.7.6.3
   2-Amino-4-hydroxy-6-hydroxymethyl-7,8-dihydropteridine + ATP -> 2-Amino-4-hydroxy-6-hydroxymethyl-7,8-dihydropteridine diphosphate + AMP + H+  (cytosol)
   Genes: ERR1022427.contigs.RAST.CDS.3302

15. Formiminotetrahydrofolate Cyclodeaminase (Ec 4.3.1.4), EC 3.2.1.18
   5-Formiminotetrahydrofolate + 2 H+ <-> 5,10-Methenyltetrahydrofolate + Ammonium  (cytosol)
   Genes: ERR1022427.contigs.RAST.CDS.3025

16. Methylenetetrahydrofolate Dehydrogenase (NADP), EC 1.5.1.5
   5,10-Methylenetetrahydrofolate + NADP+ <-> 5,10-Methenyltetrahydrofolate + NADPH  (cytosol)
   Genes: ERR1022427.contigs.RAST.CDS.3024 and ERR1022427.contigs.RAST.CDS.3024

17. 5-Formethyltetrahydrofolate Cyclo-Ligase, EC 6.3.3.2
   5-formyltetrahydrofolate(2-) + ATP -> ADP + 5,10-Methenyltetrahydrofolate + phosphate  (cytosol)
   Genes: ERR1022427.contigs.RAST.CDS.2283

18. methylenetetrahydrofolate reductase NADPH2, EC 1.5.1.20
   5-Methyltetrahydrofolate + NADP+ <-> 2 H+ + 5,10-Methylenetetrahydrofolate + NADPH  (cytosol)
   Genes: ERR1022427.contigs.RAST.CDS.2453

19. GTP 7, 8-8, 9-Dihydrolase, EC 3.5.4.16
   GTP + H2O -> Formamidopyrimidine nucleoside triphosphate  (cytosol)
   Genes: ERR1022427.contigs.RAST.CDS.3305

20. Formamidopyrimidine Nucleoside Triphosphate 7, 8-8, 9-Dihydrolase, EC 3.5.4.16
   Formamidopyrimidine nucleoside triphosphate + H2O -> 2,5-Diaminopyrimidine nucleoside triphosphate + Formate + H+  (cytosol)
   Genes: ERR1022427.contigs.RAST.CDS.3305

21. GTP 7, 8-8, 9-Dihydrolase, EC 3.5.4.16
   2,5-Diaminopyrimidine nucleoside triphosphate -> 2,5-Diamino-6-(5-triphosphoryl-3,4-trihydroxy-2-oxopentyl)- amino-4-oxopyrimidine  (cytosol)
   Genes: ERR1022427.contigs.RAST.CDS.3305

22. 2-Amino-4-Hydroxy-6- (Erythro-1, 2, 3-Trihydroxypropyl) Dihydropteridine Triphosphate 7, 8-8, 9-Dihydrolase, EC 3.5.4.16
   7,8-dihydroneopterin 3-triphosphate(4-) + H2O -> 2,5-Diamino-6-(5-triphosphoryl-3,4-trihydroxy-2-oxopentyl)- amino-4-oxopyrimidine  (cytosol)
   Genes: ERR1022427.contigs.RAST.CDS.3305

Genes: ERR1022427.contigs.RAST.CDS.3304, ERR1022427.contigs.RAST.CDS.1196, ERR1022427.contigs.RAST.CDS.2575, ERR1022427.contigs.RAST.CDS.3306, ERR1022427.contigs.RAST.CDS.3302, ERR1022427.contigs.RAST.CDS.3303, ERR1022427.contigs.RAST.CDS.3025, ERR1022427.contigs.RAST.CDS.2283, ERR1022427.contigs.RAST.CDS.2302, ERR1022427.contigs.RAST.CDS.2453, ERR1022427.contigs.RAST.CDS.3024, ERR1022427.contigs.RAST.CDS.3305

Subsystem: Folate metabolism